MapMan bin: Lipid metabolism > fatty acid biosynthesis > citrate shuttle > cytosolic NADP-dependent malic enzyme
Species: Petunia axillaris
Database: MapMan bin assignment (PLAZA 5.0)
Identifier: 5.1.1.4
Parent bin: Lipid metabolism > fatty acid biosynthesis > citrate shuttle

Genes assigned to this bin (4):
Peaxi162Scf00177g00121, Peaxi162Scf00493g00436, Peaxi162Scf00665g00334, Peaxi162Scf00699g00008
